Organism: Lupinus albus
Source: MapMan bin assignment (PLAZA 5.0)

Genes assigned to this bin (2):
- Lalb_Chr17g0343131
- Lalb_Chr10g0101011

MapMan bin: Protein biosynthesis > mRNA quality control > NGD No-Go Decay > Ribosome-associated Quality Control (RQC) complex > component RQC1
Identifier: 17.3.3.2.2
Parent bin: Protein biosynthesis > mRNA quality control > NGD No-Go Decay > Ribosome-associated Quality Control (RQC) complex
